One subsystem of EMBL GEMs Spiroplasma eriocheiris DSM 21848, a genome-scale metabolic model of Spiroplasma eriocheiris DSM 21848: 12 reactions.
The model file names no subsystems; reactions are grouped by the subsystem or pathway that their identifiers have in BiGG, VMH, KEGG or MetaCyc, so a group may be only a fragment of its pathway.

1. Acetyl-CoA acyltransferase (hexadecanoyl-CoA), (r)
   3-Oxooctadecanoyl-CoA + CoA <=> Acetyl-CoA + Palmitoyl-CoA (n-C16:0CoA)  (cytosol)

2. Acetyl-CoA C-acyltransferase (tetradecanoyl-CoA) (r), EC 2.3.1.9
   Acetyl-CoA + Tetradecanoyl-CoA (n-C14:0CoA) <=> 3-Oxohexadecanoyl-CoA + CoA  (cytosol)

3. Acetyl-CoA carboxylase, EC 6.4.1.2
   Acetyl-CoA + ATP + Bicarbonate => ADP + H+ + Malonyl-CoA + Phosphate  (cytosol)

4. Malonyl-CoA-ACP transacylase, EC 2.3.1.86
   Acyl carrier protein + Malonyl-CoA <=> CoA + Malonyl-[acyl-carrier protein]  (cytosol)

5. Beta-ketoacyl-ACP synthase (2), EC 2.3.1.180
   Acetyl-CoA + H+ + Malonyl-[acyl-carrier protein] => Acetoacetyl-ACP + CO2 + CoA  (cytosol)

6. Acyl-CoA dehydrogenase (octadecanoyl-CoA)
   FAD + Stearoyl-CoA (n-C18:0CoA) <=> FADH2 + Trans-Octadec-2-enoyl-CoA  (cytosol)

7. 3-cis-2-trans-enoyl-CoA isomerase, EC 5.3.3.8
   Octadecenoyl-CoA (n-C18:1CoA) <=> Trans-Octadec-2-enoyl-CoA  (cytosol)

8. 3-hydroxyacyl-CoA dehydratase (3-hydroxyoctadecanoyl-CoA), EC 4.2.1.134
   (S)-3-Hydroxyoctadecanoyl-CoA <=> H2O + Trans-Octadec-2-enoyl-CoA  (cytosol)

9. 3-cis-2-trans-enoyl-CoA isomerase, EC 5.3.3.8
   Hexadecenoyl-CoA (n-C16:1CoA) <=> Trans-Hexadec-2-enoyl-CoA  (cytosol)

10. 3-hydroxyacyl-CoA dehydratase (3-hydroxyhexadecanoyl-CoA), EC 4.2.1.74
   (S)-3-Hydroxyhexadecanoyl-CoA <=> H2O + Trans-Hexadec-2-enoyl-CoA  (cytosol)

11. 3-hydroxyacyl-CoA dehydrogenase (3-oxohexadecanoyl-CoA), EC 1.1.1.35
   (S)-3-Hydroxyhexadecanoyl-CoA + NAD+ => 3-Oxohexadecanoyl-CoA + H+ + NADH  (cytosol)

12. 3-hydroxyacyl-CoA dehydrogenase (3-oxooctadecanoyl-CoA), peroxisomal, EC 1.1.1.35
   3-Oxooctadecanoyl-CoA + H+ + NADH <=> (S)-3-Hydroxyoctadecanoyl-CoA + NAD+  (cytosol)

Subsystem: Membrane Lipid Metabolism